Pathway: Bacterial chemotaxis - Lysinibacillus varians
KEGG pathway lgy02030
Organism: Lysinibacillus varians (Prokaryotes > Bacteria > Bacilli > Lysinibacillus)
Projected from a reference pathway through KEGG orthologs, so not all of it need apply to this organism.
Class: Cellular Processes > Cell motility

Chemotaxis is the process by which cells sense chemical gradients in their environment and then move towards more favorable conditions. In chemotaxis, events at the receptors control autophosphorylation of the CheA histidine kinase, and the phosphohistidine is the substrate for the response regulator CheY, which catalyzes the transfer of the phosphoryl group to a conserved aspartate. The resulting CheY-P can interact with the switch mechanism in the motor. This interaction causes a change in behavior, such as in direction or speed of rotation of flagella.

Interactions and regulation (reference wiring, genes placed by orthology):
T479_05150 [cheA]/T479_23360 [cheA] activates T479_05100 [cheY]/T479_09110 [cheY], T479_05145 [cheB] and T479_03905 [cheV] by phosphorylation.
T479_05145 [cheB] activates and inhibits T479_00790 [mcp] group (T479_00790 [mcp], T479_00875 [mcp], T479_00900 [mcp], T479_01160 [mcp], T479_02765 [mcp], T479_04735 [mcp], T479_06310 [mcp], T479_06500 [mcp], T479_07110 [mcp], T479_07745 [mcp], T479_07755 [mcp], T479_07835 [mcp], T479_08175 [mcp], T479_09410 [mcp], T479_10340 [mcp], T479_11285 [mcp], T479_13015 [mcp], T479_15050 [mcp], T479_20675 [mcp], T479_20695 [mcp], T479_20720 [mcp], T479_21855 [mcp], T479_21860 [mcp], T479_22035 [mcp], T479_23315 [mcp]) by demethylation.
T479_00790 [mcp] group activates the complex of T479_05155 [cheW]/T479_14090 [cheW] + T479_05150 [cheA]/T479_23360 [cheA].
T479_05100 [cheY]/T479_09110 [cheY] acts indirectly on the complex of T479_05095 [fliN] + T479_05090 [fliM] + T479_05035 [fliG].
T479_05100 [cheY]/T479_09110 [cheY] dissociates from T479_05160 [cheC].
T479_05160 [cheC] binds T479_05165 [cheD].
T479_05165 [cheD] activates T479_00790 [mcp] group.
The complex of T479_05095 [fliN] + T479_05090 [fliM] + T479_05035 [fliG] acts indirectly on the complex of T479_20485 [motA] + motB.
T479_07495 [cheR]/T479_23355 [cheR] activates and inhibits T479_00790 [mcp] group by methylation.
T479_08340 [cheX] inhibits T479_05100 [cheY]/T479_09110 [cheY] by dephosphorylation.
T479_05095 [fliN] inhibits T479_05100 [cheY]/T479_09110 [cheY] by dephosphorylation.

Genes:
T479_00790: hypothetical protein [K03406]
T479_00875: methyl-accepting chemotaxis protein [K03406]
T479_00900: methyl-accepting chemotaxis protein [K03406]
T479_01160: hypothetical protein [K03406]
T479_02765: methyl-accepting chemotaxis protein [K03406]
T479_03905: chemotaxis protein CheV [K03415]
T479_04735: methyl-accepting chemotaxis protein [K03406]
T479_05035: flagellar motor switch protein FliG [K02410]
T479_05090: flagellar motor switch protein FliM [K02416]
T479_05095: flagellar motor switch protein FliN [K02417]
T479_05100: chemotaxis protein CheY [K03413]
T479_05145: chemotaxis protein CheY [K03412; EC 3.1.1.61, 3.5.1.44]
T479_05150: chemotaxis protein CheA [K03407; EC 2.7.13.3]
T479_05155: chemotaxis protein CheW [K03408]
T479_05160: chemotaxis protein CheY [K03410]
T479_05165: chemotaxis protein CheD [K03411; EC 3.5.1.44]
T479_06310: hypothetical protein [K03406]
T479_06500: methyl-accepting chemotaxis protein [K03406]
T479_07110: methyl-accepting chemotaxis protein [K03406]
T479_07495: chemotaxis protein CheR [K00575; EC 2.1.1.80]
T479_07745: methyl-accepting chemotaxis protein [K03406]
T479_07755: chemotaxis protein [K03406]
T479_07835: methyl-accepting chemotaxis protein [K03406]
T479_08175: hypothetical protein [K03406]
T479_08340: chemotaxis protein CheX [K03409]
T479_09110: chemotaxis protein CheY [K03413]
T479_09410: methyl-accepting chemotaxis protein [K03406]
T479_10340: hypothetical protein [K03406]
T479_11285: chemoreceptor protein A [K03406]
T479_13015: methyl-accepting chemotaxis protein [K03406]
T479_14090: chemotaxis protein CheW [K03408]
T479_15050: methyl-accepting chemotaxis protein [K03406]
motB (T479_20480): flagellar motor protein MotB [K02557]
T479_20485: flagellar motor protein MotA [K02556]
T479_20675: methyl-accepting chemotaxis protein [K03406]
T479_20695: methyl-accepting chemotaxis protein [K03406]
T479_20720: methyl-accepting chemotaxis protein [K03406]
T479_21855: methyl-accepting chemotaxis protein [K03406]
T479_21860: methyl-accepting chemotaxis protein [K03406]
T479_22035: methyl-accepting chemotaxis protein [K03406]
T479_23315: methyl-accepting chemotaxis protein [K03406]
T479_23355: chemotaxis protein R [K00575; EC 2.1.1.80]
T479_23360: histidine kinase [K03407; EC 2.7.13.3]

Compounds on the reference map, across all species:
L-Aspartate; Dipeptide; D-Ribose; D-Galactose; Maltose; Serine

Related pathways:
Flagellar assembly
